Benzoate degradation in unclassified Lachnospiraceae (metagenomic species pangenome msp_0292)
Subsystem of Gut microbiome atlas model msp_0292, a genome-scale metabolic model of unclassified Lachnospiraceae (metagenomic species pangenome msp_0292). It holds 9 reactions.
The model file names no subsystems; reactions are grouped by the subsystem or pathway that their identifiers have in BiGG, VMH, KEGG or MetaCyc, so a group may be only a fragment of its pathway.

1. 4-hydroxybenzoate,NADH:oxygen oxidoreductase (3-hydroxylating), EC 1.14.13.2, 1.14.13.33
   NADPH + O2 + H+ + 4-Hydroxybenzoate → H2O + NADP + Protocatechuate  (cytosol)

2. Protocatechuate:oxygen 3,4-oxidoreductase (decyclizing), EC 1.13.11.3
   O2 + Protocatechuate → 2 H+ + 3-Carboxy-cis,cis-muconate  (cytosol)

3. 2-Carboxy-2,5-dihydro-5-oxofuran-2-acetate lyase (decyclizing), EC 5.5.1.2
   4-Carboxymuconolactone ⇌ H+ + 3-Carboxy-cis,cis-muconate  (cytosol)

4. (S)-3-Hydroxybutanoyl-CoA:NADP+ oxidoreductase, EC 1.1.1.157
   NADPH + H+ + Acetoacetyl-CoA → NADP + (S)-3-Hydroxybutyryl-CoA  (cytosol)

5. 2-hydroxymuconic semi-aldehyde, EC 3.7.1.9
   H2O + 2-Hydroxymuconic semialdehyde → Formate + H+ + Oxopent-4-enoate  (cytosol)

6. 4-Carboxymuconolactone carboxy-lyase, EC 4.1.1.44
   H+ + 4-Carboxymuconolactone ⇌ CO2 + 3-oxoadipate-enol-lactone  (cytosol)

7. 4-Carboxymethylbut-3-en-4-olide enol-lactonohydrolase, EC 3.1.1.24
   H2O + 3-oxoadipate-enol-lactone → H+ + 3-Oxoadipate  (cytosol)

8. Succinyl-CoA:3-oxoadipate CoA-transferase, EC 2.8.3.6
   Succinyl-CoA + 3-Oxoadipate ⇌ Succinate + 3-Oxoadipyl-CoA  (cytosol)

9. 3-hydroxypimeloyl-CoA:NAD+ oxidoreductase, EC 1.1.1.259
   NADH + H+ + 3-Ketopimelyl-CoA → NAD + 3-Hydroxypimelyl-CoA  (cytosol)